One subsystem of AGORA2 Gemmiger formicilis ERR1204047, a genome-scale metabolic model of Gemmiger formicilis ERR1204047, version 2.01: 157 reactions and 15 genes (part 1 of 2).
Reactions are grouped by the subsystem they have in other AGORA2 strains.

- 14-methyl-hexa-decanoyl-ACP + CoA <=> acyl carrier protein + fa12coa,Anteiso-C17:0 CoA Anteisoheptadecanoyl-CoA in the cytoplasm. 14-methyl-hexa-decanoyl-ACP[acyl-carrier-protein] transferase (EC 2.3.1.180), encoded by ERR1204047.contigs.RAST.CDS.822.
- 2-methylbutanoyl-CoA(4-) + acyl carrier protein <=> 2-methylbutanoyl-ACP,2-methylbutyryl-ACP + CoA in the cytoplasm. 2-methylbutanoyl-CoA[acyl-carrier-protein] transferase (EC 2.3.1.180), encoded by ERR1204047.contigs.RAST.CDS.822.
- 12-methyl-tetra-decanoyl-ACP + CoA <=> acyl carrier protein + fa4coa,Anteiso-C15:0 CoA Anteisopentadecanoyl-CoA in the cytoplasm. 12-methyl-tetra-decanoyl-ACP[acyl-carrier-protein] transferase (EC 2.3.1.180), encoded by ERR1204047.contigs.RAST.CDS.822.
- acyl carrier protein + isobutyryl-CoA(4-) <=> 2-methylpropionyl-ACP,isobutyryl-ACP + CoA in the cytoplasm. 2-methylpropionyl-CoA[acyl-carrier-protein] transferase (EC 2.3.1.180), encoded by ERR1204047.contigs.RAST.CDS.822.
- 14-methyl-pentadecanoyl-ACP + CoA <=> acyl carrier protein + fa6coa,Iso-C16:0 CoA Isohexadecanoyl-CoA in the cytoplasm. 14-methyl-pentadecanoyl-ACP[acyl-carrier-protein] transferase (EC 2.3.1.180), encoded by ERR1204047.contigs.RAST.CDS.822.
- 15-methyl-hexa-decanoyl-ACP + CoA <=> acyl carrier protein + fa11coa, Iso-C17:0 CoA Isoheptadecanoyl-CoA in the cytoplasm. 15-methyl-hexa-decanoyl-ACP[acyl-carrier-protein] transferase (EC 2.3.1.180), encoded by ERR1204047.contigs.RAST.CDS.822.
- 13-methyl-tetra-decanoyl-ACP + CoA <=> acyl carrier protein + fa3coa,Iso-C15:0 CoA Isopentadecanoyl-CoA in the cytoplasm. 13-methyl-tetra-decanoyl-ACP[acyl-carrier-protein] transferase (EC 2.3.1.180), encoded by ERR1204047.contigs.RAST.CDS.822.
- 12-methyl-tridecanoyl-ACP + CoA <=> acyl carrier protein + fa1coa,Iso-C14:0 CoA Isotetradecanoyl-CoA in the cytoplasm. 12-methyl-tridecanoyl-ACP[acyl-carrier-protein] transferase (EC 2.3.1.180), encoded by ERR1204047.contigs.RAST.CDS.822.
- acyl carrier protein + Isovaleryl-CoA <=> 3-methylbutanoyl-ACP,isovaleryl-ACP + CoA in the cytoplasm. 3-methylbutanoyl-CoA[acyl-carrier-protein] transferase (EC 2.3.1.180), encoded by ERR1204047.contigs.RAST.CDS.822.
- CoA + Palmitoyl-ACP (n-C16:0ACP) <=> acyl carrier protein + Palmitoyl-CoA (n-C16:0CoA) in the cytoplasm. hexadecanoyl-ACP[acyl-carrier-protein] transferase (EC 2.3.1.180), encoded by ERR1204047.contigs.RAST.CDS.822.
- CoA + Octadecanoyl-ACP (n-C18:0ACP) <=> acyl carrier protein + Stearoyl-CoA (n-C18:0CoA) in the cytoplasm. stearyl-ACP[acyl-carrier-protein] transferase (EC 2.3.1.180), encoded by ERR1204047.contigs.RAST.CDS.822.
- CoA + Myristoyl-ACP (n-C14:0ACP) <=> acyl carrier protein + Tetradecanoyl-CoA (n-C14:0CoA) in the cytoplasm. tetradecanoyl-ACP[acyl-carrier-protein] transferase (EC 2.3.1.180), encoded by ERR1204047.contigs.RAST.CDS.822.
- 1-tetradecanoyl-sn-glycerol 3-phosphate + Tetradecanoyl-CoA (n-C14:0CoA) => CoA + 1,2-ditetradecanoyl-sn-glycerol 3-phosphate in the cytoplasm. myristoyl-1-acylglycerol-3-phosphate O-acyltransferase (EC 2.3.1.51), encoded by ERR1204047.contigs.RAST.CDS.2084.
- CTP + H+ + 1,2-ditetradecanoyl-sn-glycerol 3-phosphate => CDP-1,2-ditetradecanoylglycerol + Diphosphate in the cytoplasm. CDP-diacylglycerol synthetase (n-C14:0) (EC 2.7.7.41), encoded by ERR1204047.contigs.RAST.CDS.2285.
- CDP-1,2-ditetradecanoylglycerol + Glycerol 3-phosphate => CMP + H+ + Phosphatidylglycerophosphate (ditetradecanoyl, n-C14:0) in the cytoplasm. Phosphatidylglycerol synthase (n-C14:0) (EC 2.7.8.5), encoded by ERR1204047.contigs.RAST.CDS.1446.
- H2O + Phosphatidylglycerophosphate (ditetradecanoyl, n-C14:0) => Phosphatidylglycerol (ditetradecanoyl, n-C14:0) + phosphate in the cytoplasm. phosphatidylglycerol phosphate phosphatase (n-C14:0) (EC 3.1.3.27), encoded by ERR1204047.contigs.RAST.CDS.369.
- 2 Phosphatidylglycerol (ditetradecanoyl, n-C14:0) <=> cardiolipin (tetratetradecanoyl, n-C14:0) + Glycerol in the cytoplasm. myristoyl-cardiolipin synthase (EC 2.7.8.-), encoded by ERR1204047.contigs.RAST.CDS.1975 or ERR1204047.contigs.RAST.CDS.2118 or ERR1204047.contigs.RAST.CDS.1553.
- 2 Phosphatidylglycerol (dihexadecanoyl, n-C16:0) <=> cardiolipin (tetrahexadecanoyl, n-C16:0) + Glycerol in the cytoplasm. palmitoyl-cardiolipin synthase (EC 2.7.8.-), encoded by ERR1204047.contigs.RAST.CDS.1553 or ERR1204047.contigs.RAST.CDS.2118 or ERR1204047.contigs.RAST.CDS.1975.
- 2 Phosphatidylglycerol (dioctadecanoyl, n-C18:0) <=> cardiolipin (tetraoctadecanoyl, n-C18:0) + Glycerol in the cytoplasm. stearoyl-cardiolipin synthase (EC 2.7.8.-), encoded by ERR1204047.contigs.RAST.CDS.1975 or ERR1204047.contigs.RAST.CDS.1553 or ERR1204047.contigs.RAST.CDS.2118.
- 2 Phosphatidylglycerol (12-methyl-tetradecanoyl, anteiso-C15) <=> cardiolipin (12-methyl-tetradecanoyl, anteiso-C15) + Glycerol in the cytoplasm. anteisopentadecanoyl-cardiolipin synthase (EC 2.7.8.-), encoded by ERR1204047.contigs.RAST.CDS.1553 or ERR1204047.contigs.RAST.CDS.2118 or ERR1204047.contigs.RAST.CDS.1975.
- 2 Phosphatidylglycerol (14-methyl-hexadecanoyl, anteiso-C17) <=> cardiolipin (14-methyl-hexadecanoyl, anteiso-C17) + Glycerol in the cytoplasm. anteisoheptadecanoyl-cardiolipin synthase (EC 2.7.8.-), encoded by ERR1204047.contigs.RAST.CDS.1553 or ERR1204047.contigs.RAST.CDS.2118 or ERR1204047.contigs.RAST.CDS.1975.
- 2 Phosphatidylglycerol (12-methyltridecanoyl, iso-C14) <=> cardiolipin (12-methyl-tridecanoyl, iso-C14) + Glycerol in the cytoplasm. isotetradecanoyl-cardiolipin synthase (EC 2.7.8.-), encoded by ERR1204047.contigs.RAST.CDS.1975 or ERR1204047.contigs.RAST.CDS.2118 or ERR1204047.contigs.RAST.CDS.1553.
- 2 Phosphatidylglycerol (13-methyltetradecanoyl, iso-C15) <=> cardiolipin (13-methyl-tetradecanoyl, iso-C15) + Glycerol in the cytoplasm. isopentadecanoyl-cardiolipin synthase (EC 2.7.8.-), encoded by ERR1204047.contigs.RAST.CDS.1975 or ERR1204047.contigs.RAST.CDS.1553 or ERR1204047.contigs.RAST.CDS.2118.
- 2 Phosphatidylglycerol (14-methylpentadecanoyl, iso-C16) <=> cardiolipin (14-methyl-pentadecanoyl, iso-C16) + Glycerol in the cytoplasm. isohexadecanoyl-cardiolipin synthase (EC 2.7.8.-), encoded by ERR1204047.contigs.RAST.CDS.2118 or ERR1204047.contigs.RAST.CDS.1553 or ERR1204047.contigs.RAST.CDS.1975.
- 2 Phosphatidylglycerol (15-methyl-hexadecanoyl, iso-C17) <=> cardiolipin (15-methyl-hexadecanoyl, iso-C17) + Glycerol in the cytoplasm. isoheptadecanoyl-cardiolipin synthase (EC 2.7.8.-), encoded by ERR1204047.contigs.RAST.CDS.1975 or ERR1204047.contigs.RAST.CDS.2118 or ERR1204047.contigs.RAST.CDS.1553.
- ATP + Glycerol => ADP + Glycerol 3-phosphate + H+ in the cytoplasm. Glycerol Kinase (EC 2.7.1.30), encoded by ERR1204047.contigs.RAST.CDS.1398.
- Dodecanoyl-ACP (n-C12:0ACP) + Glycerol 3-phosphate => 1-acyl-sn-glycerol 3-phosphate(2-) + acyl carrier protein in the cytoplasm. glycerol-3-phosphate acyltransferase (C12:0) (EC 2.3.1.15), encoded by ERR1204047.contigs.RAST.CDS.1418 and ERR1204047.contigs.RAST.CDS.1089.
- 1-acyl-sn-glycerol 3-phosphate(2-) + Dodecanoyl-ACP (n-C12:0ACP) => acyl carrier protein + 1,2-didodecanoyl-sn-glycerol 3-phosphate in the cytoplasm. 1-tetradecanoyl-sn-glycerol 3-phosphate O-acyltransferase (n-C12:0) (EC 2.3.1.51), encoded by ERR1204047.contigs.RAST.CDS.2084.
- CTP + H+ + 1,2-didodecanoyl-sn-glycerol 3-phosphate => CDP-1,2-didodecanoylglycerol + Diphosphate in the cytoplasm. CDP-diacylglycerol synthetase (n-C12:0) (EC 2.7.7.41), encoded by ERR1204047.contigs.RAST.CDS.2285.
- CDP-1,2-didodecanoylglycerol + Glycerol 3-phosphate => CMP + H+ + Phosphatidylglycerophosphate (didodecanoyl, n-C12:0) in the cytoplasm. Phosphatidylglycerol synthase (n-C12:0) (EC 2.7.8.5), encoded by ERR1204047.contigs.RAST.CDS.1446.
- H2O + Phosphatidylglycerophosphate (didodecanoyl, n-C12:0) => Phosphatidylglycerol (didodecanoyl, n-C12:0) + phosphate in the cytoplasm. phosphatidylglycerol phosphate phosphatase (n-C14:0) (EC 3.1.3.27), encoded by ERR1204047.contigs.RAST.CDS.369.
- 1-acyl-sn-glycerol 3-phosphate(2-) + H2O => laurate + Glycerol 3-phosphate + H+ in the cytoplasm. Lysophospholipase L1 (2-acylglycerophosphotidate, n-C12:0) (EC 3.1.1.5), encoded by ERR1204047.contigs.RAST.CDS.2768.
- Glycerol 3-phosphate + Myristoyl-ACP (n-C14:0ACP) => 1-tetradecanoyl-sn-glycerol 3-phosphate + acyl carrier protein in the cytoplasm. glycerol-3-phosphate acyltransferase (C14:0) (EC 2.3.1.15), encoded by ERR1204047.contigs.RAST.CDS.1089 and ERR1204047.contigs.RAST.CDS.1418.
- 1-tetradecanoyl-sn-glycerol 3-phosphate + Myristoyl-ACP (n-C14:0ACP) => acyl carrier protein + 1,2-ditetradecanoyl-sn-glycerol 3-phosphate in the cytoplasm. 1-tetradecanoyl-sn-glycerol 3-phosphate O-acyltransferase (n-C14:0) (EC 2.3.1.51), encoded by ERR1204047.contigs.RAST.CDS.2084.
- 1-tetradecanoyl-sn-glycerol 3-phosphate + H2O => Glycerol 3-phosphate + H+ + tetradecanoate (n-C14:0) in the cytoplasm. Lysophospholipase L1 (2-acylglycerophosphotidate, n-C14:0) (EC 3.1.1.5), encoded by ERR1204047.contigs.RAST.CDS.2768.
- Glycerol 3-phosphate + cis-tetradec-7-enoyl-[acyl-carrier protein] (n-C14:1) => 1-tetradec-7-enoyl-sn-glycerol 3-phosphate + acyl carrier protein in the cytoplasm. glycerol-3-phosphate acyltransferase (C14:1) (EC 2.3.1.15), encoded by ERR1204047.contigs.RAST.CDS.1089 and ERR1204047.contigs.RAST.CDS.1418.
- 1-tetradec-7-enoyl-sn-glycerol 3-phosphate + cis-tetradec-7-enoyl-[acyl-carrier protein] (n-C14:1) => acyl carrier protein + 1,2-ditetradec-7-enoyl-sn-glycerol 3-phosphate in the cytoplasm. 1-tetradec-7-enoyl-sn-glycerol 3-phosphate O-acyltransferase (n-C14:1) (EC 2.3.1.51), encoded by ERR1204047.contigs.RAST.CDS.2084.
- CTP + H+ + 1,2-ditetradec-7-enoyl-sn-glycerol 3-phosphate => CDP-1,2-ditetradec-7-enoylglycerol + Diphosphate in the cytoplasm. CDP-diacylglycerol synthetase (n-C14:1) (EC 2.7.7.41), encoded by ERR1204047.contigs.RAST.CDS.2285.
- CDP-1,2-ditetradec-7-enoylglycerol + Glycerol 3-phosphate => CMP + H+ + Phosphatidylglycerophosphate (ditetradec-7-enoyl, n-C14:1) in the cytoplasm. Phosphatidylglycerol synthase (n-C14:1) (EC 2.7.8.5), encoded by ERR1204047.contigs.RAST.CDS.1446.
- H2O + Phosphatidylglycerophosphate (ditetradec-7-enoyl, n-C14:1) => Phosphatidylglycerol (ditetradec-7-enoyl, n-C14:1) + phosphate in the cytoplasm. phosphatidylglycerol phosphate phosphatase (n-C14:1) (EC 3.1.3.27), encoded by ERR1204047.contigs.RAST.CDS.369.
- 1-tetradec-7-enoyl-sn-glycerol 3-phosphate + H2O => Glycerol 3-phosphate + H+ + tetradecenoate (n-C14:1) in the cytoplasm. Lysophospholipase L1 (2-acylglycerophosphotidate, n-C14:1) (EC 3.1.1.5), encoded by ERR1204047.contigs.RAST.CDS.2768.
- Glycerol 3-phosphate + Palmitoyl-ACP (n-C16:0ACP) => 1-hexadecanoyl-sn-glycerol 3-phosphate + acyl carrier protein in the cytoplasm. glycerol-3-phosphate acyltransferase (C16:0) (EC 2.3.1.15), encoded by ERR1204047.contigs.RAST.CDS.1418 and ERR1204047.contigs.RAST.CDS.1089.
- 1-hexadecanoyl-sn-glycerol 3-phosphate + Palmitoyl-CoA (n-C16:0CoA) => CoA + 1,2-dihexadecanoyl-sn-glycerol 3-phosphate in the cytoplasm. palmitoyl-1-acylglycerol-3-phosphate O-acyltransferase (EC 2.3.1.51), encoded by ERR1204047.contigs.RAST.CDS.2084.
- CTP + H+ + 1,2-dihexadecanoyl-sn-glycerol 3-phosphate => CDP-1,2-dihexadecanoylglycerol + Diphosphate in the cytoplasm. CDP-diacylglycerol synthetase (n-C16:0) (EC 2.7.7.41), encoded by ERR1204047.contigs.RAST.CDS.2285.
- CDP-1,2-dihexadecanoylglycerol + Glycerol 3-phosphate => CMP + H+ + Phosphatidylglycerophosphate (dihexadecanoyl, n-C16:0) in the cytoplasm. Phosphatidylglycerol synthase (n-C16:0) (EC 2.7.8.5), encoded by ERR1204047.contigs.RAST.CDS.1446.
- H2O + Phosphatidylglycerophosphate (dihexadecanoyl, n-C16:0) => Phosphatidylglycerol (dihexadecanoyl, n-C16:0) + phosphate in the cytoplasm. phosphatidylglycerol phosphate phosphatase (n-C16:0) (EC 3.1.3.27), encoded by ERR1204047.contigs.RAST.CDS.369.
- 1-hexadecanoyl-sn-glycerol 3-phosphate + Palmitoyl-ACP (n-C16:0ACP) => acyl carrier protein + 1,2-dihexadecanoyl-sn-glycerol 3-phosphate in the cytoplasm. 1-hexadecanoyl-sn-glycerol 3-phosphate O-acyltransferase (n-C16:0) (EC 2.3.1.51), encoded by ERR1204047.contigs.RAST.CDS.2084.
- 1-hexadecanoyl-sn-glycerol 3-phosphate + H2O => Glycerol 3-phosphate + H+ + Hexadecanoate (n-C16:0) in the cytoplasm. Lysophospholipase L1 (2-acylglycerophosphotidate, n-C16:0) (EC 3.1.1.5), encoded by ERR1204047.contigs.RAST.CDS.2768.
- Glycerol 3-phosphate + cis-hexadec-9-enoyl-[acyl-carrier protein] (n-C16:1) => 1-hexadec-9-enoyl-sn-glycerol 3-phosphate + acyl carrier protein in the cytoplasm. glycerol-3-phosphate acyltransferase (C16:1) (EC 2.3.1.15), encoded by ERR1204047.contigs.RAST.CDS.1089 and ERR1204047.contigs.RAST.CDS.1418.
- 1-hexadec-9-enoyl-sn-glycerol 3-phosphate + cis-hexadec-9-enoyl-[acyl-carrier protein] (n-C16:1) => acyl carrier protein + 1,2-dihexadec-9-enoyl-sn-glycerol 3-phosphate in the cytoplasm. 1-hexadec-7-enoyl-sn-glycerol 3-phosphate O-acyltransferase (n-C16:1) (EC 2.3.1.51), encoded by ERR1204047.contigs.RAST.CDS.2084.
- CTP + H+ + 1,2-dihexadec-9-enoyl-sn-glycerol 3-phosphate => CDP-1,2-dihexadec-9-enoylglycerol + Diphosphate in the cytoplasm. CDP-diacylglycerol synthetase (n-C16:1) (EC 2.7.7.41), encoded by ERR1204047.contigs.RAST.CDS.2285.
- CDP-1,2-dihexadec-9-enoylglycerol + Glycerol 3-phosphate => CMP + H+ + Phosphatidylglycerophosphate (dihexadec-9-enoyl, n-C16:1) in the cytoplasm. Phosphatidylglycerol synthase (n-C16:1) (EC 2.7.8.5), encoded by ERR1204047.contigs.RAST.CDS.1446.
- H2O + Phosphatidylglycerophosphate (dihexadec-9-enoyl, n-C16:1) => Phosphatidylglycerol (dihexadec-9-enoyl, n-C16:1) + phosphate in the cytoplasm. phosphatidylglycerol phosphate phosphatase (n-C16:1) (EC 3.1.3.27), encoded by ERR1204047.contigs.RAST.CDS.369.
- 1-hexadec-9-enoyl-sn-glycerol 3-phosphate + H2O => Glycerol 3-phosphate + H+ + Hexadecenoate (n-C16:1) in the cytoplasm. Lysophospholipase L1 (2-acylglycerophosphotidate, n-C16:1) (EC 3.1.1.5), encoded by ERR1204047.contigs.RAST.CDS.2768.
- Glycerol 3-phosphate + Octadecanoyl-ACP (n-C18:0ACP) => 1-octadecanoyl-sn-glycerol 3-phosphate + acyl carrier protein in the cytoplasm. glycerol-3-phosphate acyltransferase (C18:0) (EC 2.3.1.15), encoded by ERR1204047.contigs.RAST.CDS.1418 and ERR1204047.contigs.RAST.CDS.1089.
- 1-octadecanoyl-sn-glycerol 3-phosphate + Stearoyl-CoA (n-C18:0CoA) => CoA + 1,2-dioctadecanoyl-sn-glycerol 3-phosphate in the cytoplasm. stearoyl-1-acylglycerol-3-phosphate O-acyltransferase (EC 2.3.1.51), encoded by ERR1204047.contigs.RAST.CDS.2084.
- CTP + H+ + 1,2-dioctadecanoyl-sn-glycerol 3-phosphate => CDP-1,2-dioctadecanoylglycerol + Diphosphate in the cytoplasm. CDP-diacylglycerol synthetase (n-C18:0) (EC 2.7.7.41), encoded by ERR1204047.contigs.RAST.CDS.2285.
- CDP-1,2-dioctadecanoylglycerol + Glycerol 3-phosphate => CMP + H+ + Phosphatidylglycerophosphate (dioctadecanoyl, n-C18:0) in the cytoplasm. Phosphatidylglycerol synthase (n-C18:0) (EC 2.7.8.5), encoded by ERR1204047.contigs.RAST.CDS.1446.
- H2O + Phosphatidylglycerophosphate (dioctadecanoyl, n-C18:0) => Phosphatidylglycerol (dioctadecanoyl, n-C18:0) + phosphate in the cytoplasm. phosphatidylglycerol phosphate phosphatase (n-C18:0) (EC 3.1.3.27), encoded by ERR1204047.contigs.RAST.CDS.369.
- CDP-1,2-dioctadecanoylglycerol + L-serine => CMP + H+ + phosphatidylserine (dioctadecanoyl, n-C18:0) in the cytoplasm. Phosphatidylserine syntase (n-C18:0) (EC 2.7.8.8), no gene assigned.
- H+ + phosphatidylserine (dioctadecanoyl, n-C18:0) => CO2 + phosphatidylethanolamine (dioctadecanoyl, n-C18:0) in the cytoplasm. Phosphatidylserine decarboxylase (n-C18:0) (EC 4.1.1.65), no gene assigned.
- 1-octadecanoyl-sn-glycerol 3-phosphate + Octadecanoyl-ACP (n-C18:0ACP) => acyl carrier protein + 1,2-dioctadecanoyl-sn-glycerol 3-phosphate in the cytoplasm. 1-octadecanoyl-sn-glycerol 3-phosphate O-acyltransferase (n-C18:0) (EC 2.3.1.51), encoded by ERR1204047.contigs.RAST.CDS.2084.
- 1-octadecanoyl-sn-glycerol 3-phosphate + H2O => Glycerol 3-phosphate + H+ + octadecanoate (n-C18:0) in the cytoplasm. Lysophospholipase L1 (2-acylglycerophosphotidate, n-C18:0) (EC 3.1.1.5), encoded by ERR1204047.contigs.RAST.CDS.2768.
- Glycerol 3-phosphate + cis-octadec-11-enoyl-[acyl-carrier protein] (n-C18:1) => 1-octadec-11-enoyl-sn-glycerol 3-phosphate + acyl carrier protein in the cytoplasm. glycerol-3-phosphate acyltransferase (C18:1) (EC 2.3.1.15), encoded by ERR1204047.contigs.RAST.CDS.1418 and ERR1204047.contigs.RAST.CDS.1089.
- 1-octadec-11-enoyl-sn-glycerol 3-phosphate + cis-octadec-11-enoyl-[acyl-carrier protein] (n-C18:1) => acyl carrier protein + 1,2-dioctadec-11-enoyl-sn-glycerol 3-phosphate in the cytoplasm. 1-octadec-7-enoyl-sn-glycerol 3-phosphate O-acyltransferase (n-C18:1) (EC 2.3.1.51), encoded by ERR1204047.contigs.RAST.CDS.2084.
- CTP + H+ + 1,2-dioctadec-11-enoyl-sn-glycerol 3-phosphate => CDP-1,2-dioctadec-11-enoylglycerol + Diphosphate in the cytoplasm. CDP-diacylglycerol synthetase (n-C18:1) (EC 2.7.7.41), encoded by ERR1204047.contigs.RAST.CDS.2285.
- CDP-1,2-dioctadec-11-enoylglycerol + Glycerol 3-phosphate => CMP + H+ + Phosphatidylglycerophosphate (dioctadec-11-enoyl, n-C18:1) in the cytoplasm. Phosphatidylglycerol synthase (n-C18:1) (EC 2.7.8.5), encoded by ERR1204047.contigs.RAST.CDS.1446.
- H2O + Phosphatidylglycerophosphate (dioctadec-11-enoyl, n-C18:1) => Phosphatidylglycerol (dioctadec-11-enoyl, n-C18:1) + phosphate in the cytoplasm. phosphatidylglycerol phosphate phosphatase (n-C18:1) (EC 3.1.3.27), encoded by ERR1204047.contigs.RAST.CDS.369.
- 1-octadec-11-enoyl-sn-glycerol 3-phosphate + H2O => Glycerol 3-phosphate + H+ + octadecenoate (n-C18:1) in the cytoplasm. Lysophospholipase L1 (2-acylglycerophosphotidate, n-C18:1) (EC 3.1.1.5), encoded by ERR1204047.contigs.RAST.CDS.2768.
- fa4coa,Anteiso-C15:0 CoA Anteisopentadecanoyl-CoA + Glycerol 3-phosphate + H+ => 1-anteisopentadecanoyl-sn-glycerol 3-phosphate (12-methyl-tetradecanoyl, anteiso-C15) + CoA in the cytoplasm. anteisopentadecanoyl-glycerol-3-phosphate O-acyltransferase (EC 2.3.1.15), encoded by ERR1204047.contigs.RAST.CDS.1089 and ERR1204047.contigs.RAST.CDS.1418.
- 1-anteisopentadecanoyl-sn-glycerol 3-phosphate (12-methyl-tetradecanoyl, anteiso-C15) + fa4coa,Anteiso-C15:0 CoA Anteisopentadecanoyl-CoA => CoA + H+ + 1,2-dianteisopentadecanoyl-sn-glycerol 3-phosphate (12-methyl-tetradecanoyl, anteiso-C15) in the cytoplasm. anteisopentadecanoyl-1-acylglycerol-3-phosphate O-acyltransferase (EC 2.3.1.51), encoded by ERR1204047.contigs.RAST.CDS.2084.
- CTP + H+ + 1,2-dianteisopentadecanoyl-sn-glycerol 3-phosphate (12-methyl-tetradecanoyl, anteiso-C15) => CDP-1,2-dianteisopentadecanoylglycerol (12-methyl-tetradecanoyl, anteiso-C15) + Diphosphate in the cytoplasm. anteisopentadecanoyl-phosphatidate cytidylyltransferase (EC 2.7.7.41), encoded by ERR1204047.contigs.RAST.CDS.2285.
- CDP-1,2-dianteisopentadecanoylglycerol (12-methyl-tetradecanoyl, anteiso-C15) + Glycerol 3-phosphate => CMP + H+ + Phosphatidylglycerophosphate (12-methyl-tetradecanoyl, anteiso-C15) in the cytoplasm. anteisopentadecanoyl-CDPdiacylglycerolsn-glycerol-3-phosphate 3-phosphatidyltransferase (EC 2.7.8.5), encoded by ERR1204047.contigs.RAST.CDS.1446.
- H2O + Phosphatidylglycerophosphate (12-methyl-tetradecanoyl, anteiso-C15) => Phosphatidylglycerol (12-methyl-tetradecanoyl, anteiso-C15) + phosphate in the cytoplasm. anteisopentadecanoyl-Phosphatidylglycerophosphate phosphohydrolase (EC 3.1.3.27), encoded by ERR1204047.contigs.RAST.CDS.369.
- fa12coa,Anteiso-C17:0 CoA Anteisoheptadecanoyl-CoA + Glycerol 3-phosphate => 1-anteisoheptadecanoyl-sn-glycerol 3-phosphate (14-methyl-hexadecanoyl, anteiso-C17) + CoA in the cytoplasm. anteisoheptadecanoyl-glycerol-3-phosphate O-acyltransferase (EC 2.3.1.15), encoded by ERR1204047.contigs.RAST.CDS.1089 and ERR1204047.contigs.RAST.CDS.1418.
- 1-anteisoheptadecanoyl-sn-glycerol 3-phosphate (14-methyl-hexadecanoyl, anteiso-C17) + fa12coa,Anteiso-C17:0 CoA Anteisoheptadecanoyl-CoA => CoA + 1,2-dianteisoheptadecanoyl-sn-glycerol 3-phosphate (14-methyl-hexadecanoyl, anteiso-C17) in the cytoplasm. anteisoheptadecanoyl-1-acylglycerol-3-phosphate O-acyltransferase (EC 2.3.1.51), encoded by ERR1204047.contigs.RAST.CDS.2084.
- CTP + H+ + 1,2-dianteisoheptadecanoyl-sn-glycerol 3-phosphate (14-methyl-hexadecanoyl, anteiso-C17) => CDP-1,2-dianteisoheptadecanoylglycerol (14-methyl-hexadecanoyl, anteiso-C17) + Diphosphate in the cytoplasm. anteisoheptadecanoyl-phosphatidate cytidylyltransferase (EC 2.7.7.41), encoded by ERR1204047.contigs.RAST.CDS.2285.
- CDP-1,2-dianteisoheptadecanoylglycerol (14-methyl-hexadecanoyl, anteiso-C17) + Glycerol 3-phosphate => CMP + H+ + Phosphatidylglycerophosphate (14-methyl-hexadecanoyl, anteiso-C17) in the cytoplasm. anteisoheptadecanoyl-CDPdiacylglycerolsn-glycerol-3-phosphate 3-phosphatidyltransferase (EC 2.7.8.5), encoded by ERR1204047.contigs.RAST.CDS.1446.
- H2O + Phosphatidylglycerophosphate (14-methyl-hexadecanoyl, anteiso-C17) => Phosphatidylglycerol (14-methyl-hexadecanoyl, anteiso-C17) + phosphate in the cytoplasm. anteisoheptadecanoyl-Phosphatidylglycerophosphate phosphohydrolase (EC 3.1.3.27), encoded by ERR1204047.contigs.RAST.CDS.369.

Subsystem: Glycerophospholipid metabolism